Organism: Wolfiporia cocos MD-104 SS10. Proteins placed by automatic annotation (unreviewed entries).

Member: pyridoxal 5'-phosphate synthase (glutamine hydrolyzing) (EC 4.3.3.6). Genes: WOLCODRAFT_136143 (A0A2H3J7Q9)
  aldehydo-D-ribose 5-phosphate + D-glyceraldehyde 3-phosphate + L-glutamine = pyridoxal 5'-phosphate + L-glutamate + phosphate + 3 H2O + H(+) [RHEA:31507]

Pathway: pyridoxal 5'-phosphate biosynthesis (cofactor biosynthesis) in Wolfiporia cocos MD-104 SS10.
